# Multi-process regulation > RAM (Regulation of Ace2 and Morphogenesis) signalling > NDR-activator component (MOB1/2)

Organism: Durio zibethinus
Source: MapMan bin assignment (PLAZA 5.0)

Genes assigned to this bin (5):
Duzib187G1661, Duzib205G1458, Duzib168G0554, Duzib068G0296, Duzib084G0336

Identifier: 27.12.2
Parent bin: Multi-process regulation > RAM (Regulation of Ace2 and Morphogenesis) signalling
